Pathway: Integrated stress response (ISR) signaling pathway - Palleronia sp. LCG004
KEGG pathway plcg04156
Organism: Palleronia sp. LCG004 (Prokaryotes > Bacteria > Alphaproteobacteria > Palleronia)
Genes are placed on KEGG's reference pathway by orthology. The organism may not use every step.
Class: Cellular Processes > Cell growth and death

Genes
- dnaK (RVY76_13250): molecular chaperone DnaK [K04043]
- groL (RVY76_01285): chaperonin GroEL [K04077; EC 5.6.1.7]
- RVY76_03980: gamma-glutamylcyclotransferase [K07232; EC 4.3.2.7]
